MapMan bin: RNA processing > pre-mRNA splicing > U1/U2/U4/U5-associated Sm accessory ribonucleoprotein complex > component Sm-E
Species: Durio zibethinus
Database: MapMan bin assignment (PLAZA 5.0)
Identifier: 16.2.2.5
Parent bin: RNA processing > pre-mRNA splicing > U1/U2/U4/U5-associated Sm accessory ribonucleoprotein complex

Genes assigned to this bin (2):
- Duzib150G0286
- Duzib168G1637
